Pathway: IgSF CAM signaling - Syngnathus scovelli (Gulf pipefish)
KEGG pathway sscv04517
Organism: Syngnathus scovelli (Gulf pipefish) (Eukaryotes > Animals > Fishes > other Teleostei)
The steps and any description are KEGG's general ones. This genome's genes are matched to them by orthology.

Interactions and regulation (reference wiring, genes placed by orthology):
Key: -> activation, -| inhibition, => induced expression, =| repressed expression, --- binding, -+- dissociation, ..> indirect effect, -/- lost interaction, ... state change.
nrcama/125970842 [NRCAM] --- nrcama/125970842 [NRCAM]
nrcama/125970842 [NRCAM] -> plxna1b group (plxna1b, plxna3, plxna2, plxna4, 125977537 [PLXNA], 125988746 [PLXNA]); ank2a group (ank2a, 125982643 [ANK2], 125978903 [ANK3], 125991743 [ANK3]); ezra/ezrb; kcnq3
ank2a group --- sptbn1 group (sptbn1, sptbn4a, sptan1, sptbn2, 125972496 [SPTBN1_4_5])
ezra/ezrb --- actb2/125968594 [ACTB_G1]
f11r.1 --- f11r.1
f11r.1 -> afdna/125981133 [AF6]; rapgef6/rapgef2b; the complex of 125984621 [PARD3]/125985892 [PARD3] + pard6a/pard6gb/pard6b + prkci; tjp1a/tjp1b/tjp2a
rapgef6/rapgef2b -> 125977858 [RAP1A]/125989090 [RAP1A]/125991999 [RAP1B]
afdna/125981133 [AF6] -> 125977858 [RAP1A]/125989090 [RAP1A]/125991999 [RAP1B]
nfasca/nfascb --- nrcama/125970842 [NRCAM]
cntn1a/cntn1b/cntn2 --- nrcama/125970842 [NRCAM]
gldn --- nrcama/125970842 [NRCAM]
ntn1b group (ntn1b, ntn5, ntn2, 125969109 [NTN1]) --- dcc
dcc -> 125974889 [PTK2]/125986721 [PTK2]; nck1b; pak1; plcg1/plcg2
125974889 [PTK2]/125986721 [PTK2] -> src group (src, 125981014 [FYN], 125990179 [FYN], 125977384 [SRC])
src group -> rhoab group (rhoab, 125977282 [RHOA], 125977389 [RHOA], 125987693 [RHOA], 125987963 [RHOA], 125988962 [RHOA])
plcg1/plcg2 -> D-myo-Inositol 1,4,5-trisphosphate
pak1 -> cdc42l/125977899 [CDC42]; 125983224 [RAC1]/125991571 [RAC1]
nck1b -> cdc42l/125977899 [CDC42]; 125983224 [RAC1]/125991571 [RAC1]
ntn1b group --- the complex of unc5a group (unc5a, unc5b, unc5cb, unc5db, 125980035 [UNC5], 125994407 [UNC5]) + dcc
the complex of unc5a group + dcc -> ptpn11a/ptpn11b
src/125977384 [SRC] -> the complex of unc5a group + dcc (phosphorylation)
125974889 [PTK2]/125986721 [PTK2] -> the complex of unc5a group + dcc (phosphorylation)
itga5 group (itga5, itgb3a, 125977749 [ITGA5], 125991790 [ITGB3]) --- f11r.1
zmp:0000001082/itgb2 --- f11r.1
jam2b group (jam2b, jam2a, jam3a, 125981866 [JAM3]) --- jam2b/jam2a
jam2b/jam2a -> the complex of 125984621 [PARD3]/125985892 [PARD3] + pard6a/pard6gb/pard6b + prkci; tjp1a/tjp1b/tjp2a
itga4/itgb1a/125984629 [ITGB1] --- jam2b/jam2a
jam2b group --- jam3a/125981866 [JAM3]
jam3a/125981866 [JAM3] -> the complex of 125984621 [PARD3]/125985892 [PARD3] + pard6a/pard6gb/pard6b + prkci; tjp1a/tjp1b/tjp2a
vsig8b/cxadr --- jam3a/125981866 [JAM3]
itgam.3/itgb2 --- jam3a/125981866 [JAM3]
l1cama/125987915 [L1CAM] --- l1cama/125987915 [L1CAM]
l1cama/125987915 [L1CAM] -> kdr; fgfr1a; the complex of nrp1a/125984625 [NRP1] + plxna1b group; ank2a group; ezra/ezrb; map2/125987680 [MAP2]
map2/125987680 [MAP2] --- tubb5 group (tubb5, tubb1, tubb4bl, 125967459 [TUBA], 125973667 [TUBA], 125973669 [TUBA], 125973670 [TUBA], 125973671 [TUBA], 125979494 [TUBA], 125987728 [TUBA], 125988281 [TUBA], 125988476 [TUBA], 125988811 [TUBA], 125988812 [TUBA], 125991304 [TUBA], 125965711 [TUBB], 125965725 [TUBB], 125968677 [TUBB], 125968760 [TUBB], 125980930 [TUBB], 125984747 [TUBB])
cntn1a/cntn1b/cntn2 --- l1cama/125987915 [L1CAM]
gldn --- nfasca/nfascb
nfasca/nfascb -> ank2a group; ezra/ezrb; scn8ab/125988673 [SCN8A]
slit1b/slit1a/slit2 --- robo1 group (robo1, robo2, 125981908 [ROBO1], 125982098 [ROBO2])
robo1 group -> srgap2/arhgap4b; abl1
robo1 group -| akt3b group (akt3b, akt2, akt3a, akt1)
abl1 -| ctnnb1/125987359 [CTNNB1] (phosphorylation)
ctnnb1/125987359 [CTNNB1] --- cdh2/125974037 [CDH2]
srgap2/arhgap4b -| cdc42l/125977899 [CDC42]; rhoab group
akt3b group -| gsk3ba (phosphorylation)
gsk3ba -| ctnnb1/125987359 [CTNNB1] (phosphorylation)
robo3 -> robo1 group
itgb2 --- jam3a/125981866 [JAM3]
itga5 group --- jam3a/125981866 [JAM3]
igsf5b/igsf5a --- igsf5b/igsf5a
igsf5b/igsf5a -> magi1b/125988226 [AIP3]
jam3a/125981866 [JAM3] --- vsig8b/cxadr
vsig8b/cxadr -> tjp1a/tjp1b; 125969607 [MPDZ]; magi1b/125988226 [AIP3]; rapgef6
magi1b/125988226 [AIP3] -> 125977858 [RAP1A]/125989090 [RAP1A]/125991999 [RAP1B]
rapgef6 -> 125977858 [RAP1A]/125989090 [RAP1A]/125991999 [RAP1B]
vsig8b/cxadr --- vsig8b/cxadr
nrcama/125970842 [NRCAM] --- nfasca/nfascb
the complex of cntnap1 + cntn1a/cntn1b --- nfasca/nfascb
slit2 --- robo2/125982098 [ROBO2]
robo2/125982098 [ROBO2] -| nck1b
robo2/125982098 [ROBO2] -> srgap2/arhgap4b
srgap2/arhgap4b -| the complex of 125968461 [MYH9s] group (125968461 [MYH9s], 125968465 [MYH9s], 125969270 [MYH9s], 125983580 [MYH9s], 125984085 [MYH9s], 125984086 [MYH9s]) + myl12.2 group (myl12.2, myl12.1, myl9b, zgc:153867)
nck1b -> the complex of wasla/waslb + pak4 group (pak4, pak1, pak2b, pak5, 125980669 [PAK6], 125981019 [PAK2], 125981701 [PAK3])
the complex of wasla/waslb + pak4 group -> actb2/125968594 [ACTB_G1]
esamb/esama --- esamb/esama
esamb/esama -> magi1b/125988226 [AIP3]
clmpb --- clmpb
clmpb -> tjp1a/tjp1b
cntn1a/cntn1b --- cntn1a/cntn1b
cntn1a/cntn1b -> epb41l3b group (epb41l3b, 125976829 [EPB41L1_2_3], 125985787 [EPB41L1_2_3], si:dkey-178k16.1, 125989827 [EPB41L1_2_3]); 125981014 [FYN]/125990179 [FYN]
epb41l3b group --- sptan1/sptbn2
nfasca/nfascb --- cntn1a/cntn1b
l1cama/125987915 [L1CAM] --- cntn1a/cntn1b
nrcama/125970842 [NRCAM] --- cntn1a/cntn1b
ptprz1b --- cntn1a/cntn1b
cntn2 --- cntn2
cntn2 -> epb41l3b group; kcna1b group (kcna1b, kcna4, 125970288 [KCNA1], 125970293 [KCNA6])
cntnap1 -> cntn1a/cntn1b
slit2 --- the complex of robo1/125981908 [ROBO1] + robo4
the complex of robo1/125981908 [ROBO1] + robo4 -> unc5a group; cdc42l/125977899 [CDC42]; pxnb/125977000 [PXN]; git1
unc5a group -| kdr
git1 -| arf6b/125989959 [ARF6]
arf6b/125989959 [ARF6] -> 125983224 [RAC1]/125991571 [RAC1]
pxnb/125977000 [PXN] -| arf6b/125989959 [ARF6]
cdc42l/125977899 [CDC42] -> zgc:158689/125983476 [BAIAP2]/125991108 [BAIAP2]
zgc:158689/125983476 [BAIAP2]/125991108 [BAIAP2] -> actb2/125968594 [ACTB_G1] (indirect effect)
slit3 --- the complex of robo1/125981908 [ROBO1] + robo4
ptprfa group (ptprfa, ptprsa, 125968467 [PTPRD], 125977523 [PTPRD], 125985110 [PTPRF], 125985109 [PTPRS]) --- ptprfa group
ptprfa group -> ppfia1 group (ppfia1, ppfia4, ppfia3, ppfia2, 125991794 [PPFIA]); the complex of caskin1/125969125 [CASKIN]/125983338 [CASKIN] + caska/125987751 [CASK]; triob/125986717 [TRIO]
ppfia1 group -> 125971013 [ERC1]; rims1a/125969167 [RIMS1]; git1
triob/125986717 [TRIO] -> rhoab group; 125983224 [RAC1]/125991571 [RAC1]
lrfn5a --- ptprfa group
lrrc4ba/lrrc4bb --- ptprfa group
lrrc4cb/125970359 [LRRC4C] --- ptprfa/125985110 [PTPRF]
ncam1b group (ncam1b, ncam3, ncam1a, 125987921 [NCAM]) --- cntn2
l1cama/125987915 [L1CAM] --- cntn2
nrcama/125970842 [NRCAM] --- cntn2
appa/125973761 [APP] --- cntn2
ptprz1b --- cntn2
cntnap2b/cntnap2a -> cntn2
kirrel3b/kirrel2/kirrel1b --- kirrel3b/kirrel2/kirrel1b
kirrel3b/kirrel2/kirrel1b -> cd2ap; tjp1a/tjp1b; nck1b; the complex of 125984621 [PARD3]/125985892 [PARD3] + pard6a/pard6gb/pard6b + prkci; caska/125987751 [CASK]
nck1b -> wasla/waslb (indirect effect)
wasla/waslb -> arpc5b group (arpc5b, arpc4, arpc3, arpc2, 125977448 [ARPC4], 125968697 [ARPC1A_B], 125968698 [ARPC1A_B], 125972260 [ARPC1A_B], zgc:86896, 125973791 [ACTR3], 125989348 [ACTR3], 125978916 [ACTR2], zgc:101810) (indirect effect)
arpc5b group -> actb2/125968594 [ACTB_G1]
tjp1a/tjp1b -> magi1b/magi2a/125988226 [AIP3] (indirect effect)
magi1b/magi2a/125988226 [AIP3] -> actb2/125968594 [ACTB_G1]
ntrk3b/125970576 [NTRK3] --- ptprsa/125985109 [PTPRS]
ptprsa/125985109 [PTPRS] -> ctnnb1/125987359 [CTNNB1] (dephosphorylation)
ctnnb1/125987359 [CTNNB1] --- cdh1
slitrk5b group (slitrk5b, slitrk5, slitrk6, slitrk2, 125988647 [SLITRK1]) --- ptprsa/125985109 [PTPRS]
il1rapl2/il1rapl1a/125987752 [IL1RAPL] --- 125968467 [PTPRD]/125977523 [PTPRD]
125968467 [PTPRD]/125977523 [PTPRD] -> mtss2b group (mtss2b, mtss1la, mtss1, 125975105 [MTSS1], 125987418 [MTSS1])
125972660 [IL1RAP] --- 125968467 [PTPRD]/125977523 [PTPRD]
nlgn2a group (nlgn2a, nlgn2b, nlgn4xa, 125973989 [NLGN], 125982227 [NLGN], 125988492 [NLGN]) --- 125968467 [PTPRD]/125977523 [PTPRD]
mpz --- mpz
mpz -> pmp22b/125983659 [PMP22]; mbpa/125975040 [MBP]/125975041 [MBP]
125977282 [RHOA] group (rhoab, 125977282 [RHOA], 125977389 [RHOA], 125987693 [RHOA], 125987963 [RHOA], 125988962 [RHOA], 125983224 [RAC1], 125991571 [RAC1]) -> 125974889 [PTK2]/125986721 [PTK2]; bcar1; pxnb/125977000 [PXN]; mylk4b group (mylk4b, mylk5, mylk4a, 125991156 [MYLK]) (indirect effect)
125977282 [RHOA] group -> ezra group (ezra, ezrb, 125982013 [MSN], 125983515 [MSN], 125973900 [RDX], 125988576 [RDX]); actn4/125980973 [ACTN1_4]
actn4/125980973 [ACTN1_4] --- actb2/125968594 [ACTB_G1]
ezra group --- actb2/125968594 [ACTB_G1]
prkcaa group (prkcaa, prkcab, prkcg, 125969131 [PRKCB], 125983525 [PRKCB]) -> mapk12a group (mapk12a, mapk14b, mapk14a, mapk13, mapk11, zgc:171775, 125992018 [P38]); mapk8a group (mapk8a, mapk10, mapk9, mapk8b); mapk3/mapk1 (indirect effect)
slitrk3a group (slitrk3a, slitrk2, 125988647 [SLITRK1], 125980971 [SLITRK3]) --- 125968467 [PTPRD]/125977523 [PTPRD]
nectin3a group (nectin3a, nectin3b, nectin1b, nectin1a, nectin4b, 125985517 [NECTIN4]) --- nectin1b/nectin1a
nectin1b/nectin1a -> afdna/125981133 [AF6]
afdna/125981133 [AF6] -> ssx2ipa/si:ch211-286b5.4/125969522 [SSX2IP]; actn4/125980973 [ACTN1_4]; 125978276 [SORBS1]; vcla/125978353 [VCL]; cdc42l/125977899 [CDC42]
ssx2ipa/si:ch211-286b5.4/125969522 [SSX2IP] -> actb2/125968594 [ACTB_G1]
actn4/125980973 [ACTN1_4] -> actb2/125968594 [ACTB_G1]
cdc42l/125977899 [CDC42] -> iqgap1 (indirect effect)
125977858 [RAP1A]/125989090 [RAP1A]/125991999 [RAP1B] -> iqgap1 (indirect effect)
125978276 [SORBS1] -> actb2/125968594 [ACTB_G1]
vcla/125978353 [VCL] -> actb2/125968594 [ACTB_G1]
nectin3a/nectin3b/si:ch73-22o12.1 --- si:ch73-22o12.1
si:ch73-22o12.1 -> afdna/125981133 [AF6]
GD1b/D-Galactosyl-N-acetyl-D-galactosaminyl-(N-acetylneuraminyl)-D-galactosyl-D-glucosylceramide/N-Acetylneuraminyl-D-galactosyl-N-acetyl-D-galactosaminyl-(N-acetylneuraminyl)-D-galactosyl-D-glucosylceramide --- mag/si:dkey-238d18.5
mag/si:dkey-238d18.5 -> tubb5 group; dynll2a/dynll1/125982436 [DYNLL]
125983545 [SH2D1A] -> lck/125981014 [FYN]/125990179 [FYN]
lck/125981014 [FYN]/125990179 [FYN] -> prkcq; inpp5d (phosphorylation)
inpp5d -> dok2 (indirect effect)
dok2 -> rasa1a (indirect effect)
cd226 --- si:ch73-22o12.1
nectin3b group (nectin3a, nectin3b, nectin1b, nectin1a, nectin4b, si:ch73-22o12.1, 125985517 [NECTIN4]) --- nectin3a/nectin3b
nectin3a/nectin3b -> afdna/125981133 [AF6]
nectin1b group (nectin1b, nectin1a, nectin4b, 125985517 [NECTIN4]) --- nectin4b/125985517 [NECTIN4]
nectin4b/125985517 [NECTIN4] -> afdna/125981133 [AF6]
cadm4 group (cadm4, cadm1b, cadm1a, cadm2a, cadm3, nectin1b, nectin1a, 125972487 [CADM2]) --- cadm3
cadm3 -> caska/125987751 [CASK]; mpp3a group (mpp3a, pals2a, pals2b, 125991722 [MPP3]); epb41l3b group
mpp3a group -> actb2/125968594 [ACTB_G1] (indirect effect)
caska/125987751 [CASK] -> actb2/125968594 [ACTB_G1] (indirect effect)
epb41l3b group -> actb2/125968594 [ACTB_G1] (indirect effect)
cadm1b group (cadm1b, cadm1a, cadm2a, nectin3a, nectin3b, cadm3, 125972487 [CADM2]) --- cadm1b/cadm1a
cadm1b/cadm1a -> caska/125987751 [CASK]; mpp3a group; epb41l3b group
125981014 [FYN]/125990179 [FYN] -> plcg1/plcg2 (phosphorylation)
plcg1/plcg2 -> Calcium cation (indirect effect)
plcg1/plcg2 -> mapk3/mapk1 (indirect effect)
si:ch73-22o12.1 --- cd226
cd226 -> the complex of zmp:0000001082/itgb2 + 125981014 [FYN]/125990179 [FYN]; grb2b
grb2b -> pik3r1 group (pik3r1, pik3r2, pik3cb, pik3ca, pik3cd, 125976195 [PIK3R1_2_3], 125985400 [PIK3R1_2_3], 125994016 [PIK3R1_2_3], 125984586 [PIK3CA_B_D], zgc:158659) (indirect effect)
pik3r1 group -> akt3b group (indirect effect)
akt3b group -| foxo1a/125982119 [FOXO1] (phosphorylation)
grb2b -> inpp5d
inpp5d -| map2k1/map2k2a; pik3r1 group; traf6 (indirect effect)
pik3r1 group -> pdpk1b (indirect effect)
pdpk1b -> akt3b group (indirect effect)

Genes:
mylk4b (125976290): myosin light chain kinase family member 4 isoform X1 [K00907; EC 2.7.11.18]
mylk5 (125983819): myosin light chain kinase, smooth muscle [K00907; EC 2.7.11.18]
mylk4a (125984778): myosin light chain kinase 3 isoform X1 [K00907; EC 2.7.11.18]
125991156: myosin light chain kinase, smooth muscle-like isoform X1 [K00907; EC 2.7.11.18]
pik3cb (125972530): phosphatidylinositol 4,5-bisphosphate 3-kinase catalytic subunit beta isoform isoform X1 [K00922; EC 2.7.1.153]
pik3ca (125976273): phosphatidylinositol 4,5-bisphosphate 3-kinase catalytic subunit alpha isoform [K00922; EC 2.7.1.153]
125984586: phosphatidylinositol 4,5-bisphosphate 3-kinase catalytic subunit alpha isoform [K00922; EC 2.7.1.153]
pik3cd (125988606): phosphatidylinositol 4,5-bisphosphate 3-kinase catalytic subunit delta isoform isoform X1 [K00922; EC 2.7.1.153]
zgc:158659 (125991958): phosphatidylinositol 4,5-bisphosphate 3-kinase catalytic subunit alpha isoform isoform X1 [K00922; EC 2.7.1.153]
plcg1 (125989228): 1-phosphatidylinositol 4,5-bisphosphate phosphodiesterase gamma-1 isoform X1 [K01116; EC 3.1.4.11]
ctnnb1 (125974642): catenin beta-1 isoform X1 [K02105]
125987359: catenin beta-1-like [K02105]
125976195: phosphoinositide-3-kinase regulatory subunit alpha/beta/delta [K02649]
pik3r1 (125980183): phosphatidylinositol 3-kinase regulatory subunit alpha isoform X1 [K02649]
125985400: phosphoinositide-3-kinase regulatory subunit alpha/beta/delta [K02649]
pik3r2 (125985535): phosphatidylinositol 3-kinase regulatory subunit beta [K02649]
125994016: phosphoinositide-3-kinase regulatory subunit alpha/beta/delta [K02649]
prkcaa (125968359): protein kinase C, alpha, a isoform X1 [K02677; EC 2.7.11.13]
prkcab (125983214): protein kinase C alpha type [K02677; EC 2.7.11.13]
gsk3ba (125973453): glycogen synthase kinase-3 beta isoform X1 [K03083; EC 2.7.11.26]
inpp5d (125970493): phosphatidylinositol 3,4,5-trisphosphate 5-phosphatase 1 [K03084; EC 3.1.3.86]
traf6 (125967623): TNF receptor-associated factor 6 [K03175; EC 2.3.2.27]
125987464: fibrinogen alpha chain [K03903]
fgb (125990712): fibrinogen beta chain [K03904]
fgg (125969061): fibrinogen gamma chain [K03905]
125984621: par-3 family cell polarity regulator alpha, b isoform X1 [K04237]
125985892: partitioning defective 3 homolog isoform X1 [K04237]
rasa1a (125993874): Ras GTPase-activating protein 1 [K04352]
125977858: ras-related protein Rap-1A-like [K04353]
125989090: ras-related protein Rap-1A [K04353]
fgfr1a (125993601): fibroblast growth factor receptor 1-A isoform X1 [K04362; EC 2.7.10.1]
grb2b (125984173): growth factor receptor-bound protein 2b [K04364]
map2k1 (125971154): dual specificity mitogen-activated protein kinase kinase 1 [K04368; EC 2.7.12.2]
map2k2a (125965738): dual specificity mitogen-activated protein kinase kinase 2a [K04369; EC 2.7.12.2]
mapk3 (125983683): mitogen-activated protein kinase 3 [K04371; EC 2.7.11.24]
mapk1 (125994114): mitogen-activated protein kinase 1 [K04371; EC 2.7.11.24]
125983224: ras-related C3 botulinum toxin substrate 1 isoform X1 [K04392]
125991571: ras-related C3 botulinum toxin substrate 1-like [K04392]
cdc42l (125975808): cell division cycle 42, like [K04393]
125977899: cell division control protein 42 homolog isoform X1 [K04393]
pak1 (125972898): serine/threonine-protein kinase PAK 1 [K04409; EC 2.7.11.1]
pak2b (125972113): serine/threonine-protein kinase PAK 2b [K04410; EC 2.7.11.1]
125981019: serine/threonine-protein kinase PAK 2-like [K04410; EC 2.7.11.1]
mapk8a (125978334): mitogen-activated protein kinase 8 isoform X1 [K04440; EC 2.7.11.24]
mapk10 (125980080): mitogen-activated protein kinase 10 isoform X1 [K04440; EC 2.7.11.24]
mapk9 (125983268): mitogen-activated protein kinase 9 [K04440; EC 2.7.11.24]
mapk8b (125990945): mitogen-activated protein kinase 8 isoform X1 [K04440; EC 2.7.11.24]
mapk12a (125971308): mitogen-activated protein kinase 12 isoform X1 [K04441; EC 2.7.11.24]
mapk14b (125977868): mitogen-activated protein kinase 14B isoform X1 [K04441; EC 2.7.11.24]
mapk14a (125987820): mitogen-activated protein kinase 14A isoform X1 [K04441; EC 2.7.11.24]
zgc:171775 (125988619): STKc_p38 domain-containing protein [K04441; EC 2.7.11.24]
mapk13 (125989238): mitogen-activated protein kinase 13 [K04441; EC 2.7.11.24]
125992018: mitogen-activated protein kinase 12-like [K04441; EC 2.7.11.24]
mapk11 (125992019): mitogen-activated protein kinase 11 [K04441; EC 2.7.11.24]
akt3b (125968917): RAC-gamma serine/threonine-protein kinase isoform X1 [K04456; EC 2.7.11.1]
akt2 (125972506): RAC-beta serine/threonine-protein kinase isoform X1 [K04456; EC 2.7.11.1]
akt3a (125979009): RAC-gamma serine/threonine-protein kinase isoform X1 [K04456; EC 2.7.11.1]
akt1 (125980688): RAC-alpha serine/threonine-protein kinase [K04456; EC 2.7.11.1]
125977282: rho-related GTP-binding protein RhoA-B [K04513]
125977389: rho-related GTP-binding protein RhoA-D isoform X1 [K04513]
125987693: rho-related GTP-binding protein RhoA-C-like [K04513]
125987963: rho-related GTP-binding protein RhoA-D-like isoform X1 [K04513]
125988962: transforming protein RhoA-like [K04513]
rhoab (125989406): rho-related GTP-binding protein RhoA-B [K04513]
125973761: amyloid beta A4 protein [K04520]
appa (125988539): amyloid beta A4 protein [K04520]
125972660: interleukin 1 receptor accessory protein [K04723]
scn8ab (125977649): voltage-gated sodium channel type VIII alpha [K04840]
125988673: voltage-gated sodium channel type VIII alpha [K04840]
125970288: potassium voltage-gated channel Shaker-related subfamily A member 1 [K04874]
kcna1b (125991966): potassium voltage-gated channel Shaker-related subfamily A member 1 [K04874]
kcna4 (125967249): potassium voltage-gated channel Shaker-related subfamily A member 4 [K04877]
125970293: shaker-related potassium channel tsha2 [K04879]
kcnq3 (125985410): potassium voltage-gated channel KQT-like subfamily member 3 [K04928]
trpc6b (125971895): transient receptor potential cation channel subfamily C member 6 [K04969]
trpc6a (125982290): transient receptor potential cation channel subfamily C member 6 [K04969]
kdr (125967081): vascular endothelial growth factor receptor 2 isoform X1 [K05098; EC 2.7.10.1]
ntrk3b (125966674): NT-3 growth factor receptor isoform X1 [K05101; EC 2.7.10.1]
125970576: neurotrophic tyrosine kinase, receptor type 3 [K05101; EC 2.7.10.1]
il1rapl2 (125967662): interleukin 1 receptor accessory protein-like [K05170]
il1rapl1a (125974117): interleukin 1 receptor accessory protein-like [K05170]
125987752: interleukin 1 receptor accessory protein-like [K05170]
zgc:158689 (125975490): brain-specific angiogenesis inhibitor 1-associated protein 2 [K05627]
125983476: brain-specific angiogenesis inhibitor 1-associated protein 2a isoform X1 [K05627]
125991108: brain-specific angiogenesis inhibitor 1-associated protein 2-like isoform X1 [K05627]
magi2a (125992145): atrophin-1 interacting protein 1 [K05629]
magi1b (125977739): atrophin-1 interacting protein 3 (BAI1-associated protein 1) [K05631]
125988226: atrophin-1 interacting protein 3 (BAI1-associated protein 1) [K05631]
cdh1 (125978893): cadherin-1 [K05689]
125968594: actin, cytoplasmic 1 [K05692]
actb2 (125983149): actin, cytoplasmic 2 [K05692]
ptprfa (125973987): protein tyrosine phosphatase receptor type Fa isoform X1 [K05695; EC 3.1.3.48]
125985110: receptor-type tyrosine-protein phosphatase F isoform X1 [K05695; EC 3.1.3.48]
ptpn6 (125975696): tyrosine-protein phosphatase non-receptor type 6 isoform X1 [K05697; EC 3.1.3.48]
actn4 (125971868): alpha-actinin-4 isoform X1 [K05699]
125980973: alpha-actinin-1 isoform X1 [K05699]
125978353: vinculin-like isoform X1 [K05700]
vcla (125991366): vinculin isoform X1 [K05700]
tjp1a (125967144): tight junction protein ZO-1 isoform X1 [K05701]
tjp1b (125971361): tight junction protein ZO-1 isoform X1 [K05701]
125981133: afadin [K05702]
afdna (125990474): afadin isoform X1 [K05702]
125981014: tyrosine-protein kinase fyna-like [K05703; EC 2.7.10.2]
125990179: tyrosine-protein kinase Fyn isoform X1 [K05703; EC 2.7.10.2]
125977384: proto-oncogene tyrosine-protein kinase Src-like isoform X1 [K05704; EC 2.7.10.2]
src (125988808): proto-oncogene tyrosine-protein kinase Src isoform X1 [K05704; EC 2.7.10.2]
zmp:0000001082 (125969506): integrin alpha-D [K05718]
125984629: integrin beta-1-like [K05719]
itgb1a (125985636): integrin beta-1a isoform X1 [K05719]
125974889: focal adhesion kinase 1 isoform X1 [K05725; EC 2.7.10.2]
125986721: focal adhesion kinase 1 isoform X1 [K05725; EC 2.7.10.2]
bcar1 (125970399): breast cancer anti-estrogen resistance 1 [K05726]
125967270: tyrosine-protein kinase CSK [K05728; EC 2.7.10.4]
125970798: tyrosine-protein kinase CSK-like [K05728; EC 2.7.10.4]
125981701: serine/threonine-protein kinase PAK 3 isoform X1 [K05733; EC 2.7.11.1]
pak4 (125971860): serine/threonine-protein kinase PAK 4 [K05734; EC 2.7.11.1]
125980669: serine/threonine-protein kinase PAK 6 [K05735; EC 2.7.11.1]
pak5 (125990541): serine/threonine-protein kinase PAK 5 isoform X1 [K05736; EC 2.7.11.1]
git1 (125972704): G protein-coupled receptor kinase interactor 1 [K05737]
arpc5b (125968998): actin-related protein 2/3 complex subunit 5b [K05754]
arpc4 (125977068): actin-related protein 2/3 complex subunit 4 [K05755]
125977448: actin-related protein 2/3 complex subunit 4 [K05755]
arpc3 (125980006): actin-related protein 2/3 complex subunit 3 [K05756]
125968697: actin-related protein 2/3 complex subunit 1A isoform X1 [K05757]
125968698: actin-related protein 2/3 complex subunit 1B-B-like [K05757]
125972260: LOW QUALITY PROTEIN: actin-related protein 2/3 complex subunit 1B-B-like [K05757]
zgc:86896 (125983965): actin-related protein 2/3 complex subunit 1A-A [K05757]
arpc2 (125987949): actin-related protein 2/3 complex subunit 2 [K05758]
125977000: paxillin [K05760]
pxnb (125994294): paxillin [K05760]
125973900: radixin isoform X1 [K05762]
125988576: radixin-like isoform X1 [K05762]
125982013: moesin-like isoform X1 [K05763]
125983515: moesin-like isoform X1 [K05763]
lck (125980929): tyrosine-protein kinase Lck [K05856; EC 2.7.10.2]
plcg2 (125970551): 1-phosphatidylinositol 4,5-bisphosphate phosphodiesterase gamma-2 isoform X1 [K05859; EC 3.1.4.11]
prkci (125984531): protein kinase C iota type [K06069; EC 2.7.11.13]
nectin1b (125972444): nectin cell adhesion molecule 1b isoform X1 [K06081]
nectin1a (125982675): nectin cell adhesion molecule 1a isoform X1 [K06081]
si:ch211-286b5.4 (125968611): afadin- and alpha-actinin-binding protein isoform X1 [K06085]
125969522: afadin- and alpha-actinin-binding protein-like isoform X1 [K06085]
ssx2ipa (125985002): synovial sarcoma, X breakpoint 2 interacting protein a isoform X1 [K06085]
125978276: sorbin and SH3 domain containing protein 1 [K06086]
f11r.1 (125982132): F11 receptor, tandem duplicate 1 [K06089]
pard6a (125970546): partitioning defective protein 6 [K06093]
pard6gb (125987028): partitioning defective protein 6 [K06093]
pard6b (125989371): partitioning defective protein 6 [K06093]
125969607: multiple PDZ domain protein isoform X1 [K06095]
tjp2a (125979796): tight junction protein 2 [K06098]
caska (125973311): peripheral plasma membrane protein CASK isoform X1 [K06103; EC 2.7.11.1]
125987751: peripheral plasma membrane protein CASK-like isoform X1 [K06103; EC 2.7.11.1]
sptan1 (125979871): spectrin alpha chain, non-erythrocytic 1 isoform X1 [K06114]
125972496: spectrin beta chain, non-erythrocytic 4-like isoform X1 [K06115]
sptbn1 (125978193): spectrin beta chain, non-erythrocytic 1 isoform X1 [K06115]
sptbn4a (125981936): spectrin beta chain, non-erythrocytic 4 isoform X1 [K06115]
pdpk1b (125991102): 3-phosphoinositide-dependent protein kinase 1 [K06276; EC 2.7.11.1]
itgam.3 (125990902): integrin alpha-M [K06461]
itgb2 (125973493): integrin beta-2 isoform X1 [K06464]
itga4 (125973806): integrin alpha-4 isoform X1 [K06483]
125977749: integrin alpha-5-like isoform X1 [K06484]
itga5 (125989074): integrin alpha-5 [K06484]
ncam1b (125972020): neural cell adhesion molecule 1b isoform X1 [K06491]
ncam3 (125974646): neural cell adhesion molecule 1 isoform X1 [K06491]
ncam1a (125982248): neural cell adhesion molecule 1a isoform X1 [K06491]
125987921: neural cell adhesion molecule 2 isoform X6 [K06491]
itgb3a (125983569): integrin beta-3a [K06493]
125991790: integrin beta-3b [K06493]
si:ch73-22o12.1 (125975689): nectin-2 isoform X1 [K06531]
125987915: neural cell adhesion molecule L1.1 isoform X1 [K06550]
l1cama (125988826): neural cell adhesion molecule L1.2 isoform X1 [K06550]
cd226 (125985701): CD226 antigen isoform X1 [K06567]
nectin3a (125972592): nectin-3-like protein [K06592]
nectin3b (125981715): nectin-3-like protein isoform X1 [K06592]
125985517: nectin-4-like [K06593]
nectin4b (125985531): nectin-4 isoform X1 [K06593]
abl1 (125979908): tyrosine-protein kinase ABL1 isoform X1 [K06619; EC 2.7.10.2]
125984625: neuropilin-1a [K06724]
nrp1a (125985635): neuropilin-1a isoform X2 [K06724]
jam2b (125973922): junctional adhesion molecule 2b isoform X1 [K06735]
jam2a (125988546): junctional adhesion molecule 2A isoform X1 [K06735]
125974037: cadherin-2 [K06736]
cdh2 (125985523): cadherin-2 [K06736]
robo1 (125972460): roundabout, axon guidance receptor 1 [K06753]
125981908: roundabout, axon guidance receptor 1 [K06753]
robo2 (125972461): roundabout homolog 2 isoform X1 [K06754]
125982098: roundabout homolog 2 [K06754]
robo3 (125982029): roundabout, axon guidance receptor 3 [K06755]
125970842: neuronal cell adhesion molecule [K06756]
nrcama (125992434): neuronal cell adhesion molecule [K06756]
nfasca (125976971): neurofascin [K06757]
nfascb (125987918): neurofascin [K06757]
cntn1a (125970844): contactin 1 [K06759]
cntn1b (125992435): contactin 1 [K06759]
cntn2 (125976973): contactin 2 [K06760]
dcc (125979189): deleted in colorectal carcinoma [K06765]
mpz (125985252): myelin protein zero [K06770]
mag (125974650): myelin associated glycoprotein [K06771]
si:dkey-238d18.5 (125975537): myelin associated glycoprotein [K06771]
125968467: receptor-type tyrosine-protein phosphatase delta isoform X1 [K06777; EC 3.1.3.48]
125977523: receptor-type tyrosine-protein phosphatase delta isoform X27 [K06777; EC 3.1.3.48]
ptprsa (125976137): receptor-type tyrosine-protein phosphatase S isoform X5 [K06778; EC 3.1.3.48]
125985109: receptor-type tyrosine-protein phosphatase S isoform X1 [K06778; EC 3.1.3.48]
cadm3 (125985225): cell adhesion molecule 3 [K06780]
cadm1b (125972806): cell adhesion molecule 1 [K06781]
cadm1a (125982250): cell adhesion molecule 1 [K06781]
125972487: cell adhesion molecule 2 [K06782]
cadm2a (125981720): cell adhesion molecule 2 [K06782]
cadm4 (125975736): cell adhesion molecule 4 [K06783]
robo4 (125982030): roundabout, axon guidance receptor 4 [K06784]
jam3a (125972738): junctional adhesion molecule 3 [K06785]
125981866: junctional adhesion molecule 3 [K06785]
igsf5b (125971951): junctional adhesion molecule 4 [K06786]
igsf5a (125982704): junctional adhesion molecule 4 [K06786]
esamb (125972735): endothelial cell adhesion molecule [K06787]
esama (125982035): endothelial cell adhesion molecule [K06787]
vsig8b (125965823): coxsackievirus and adenovirus receptor [K06788]
cxadr (125982699): coxsackievirus and adenovirus receptor [K06788]
clmpb (125972625): adipocyte-specific adhesion molecule [K06789]
125977537: plexin A [K06820]
plxna1b (125977850): plexin A [K06820]
plxna3 (125988035): plexin A [K06820]
125988746: plexin A [K06820]
plxna2 (125989073): plexin A [K06820]
plxna4 (125992536): plexin A [K06820]
slit1b (125968983): slit 1 [K06838]
slit1a (125978629): slit 1 [K06838]
slit2 (125968547): slit 2 [K06839]
125969109: netrin 1 [K06843]
ntn1b (125984119): netrin 1 [K06843]
ntn5 (125990045): netrin 1 [K06843]
ntn2 (125991291): netrin 1 [K06843]
slit3 (125986516): slit homolog 3 protein isoform X1 [K06850]
foxo1a (125972586): forkhead box protein O1-A [K07201]
125982119: forkhead box protein O1-A-like [K07201]
ptpn11a (125979383): tyrosine-protein phosphatase non-receptor type 11 isoform X1 [K07293; EC 3.1.3.48]
ptpn11b (125988843): tyrosine-protein phosphatase non-receptor type 11b isoform X1 [K07293; EC 3.1.3.48]
nck1b (125985923): NCK adaptor protein 1 [K07365]
125967459: tubulin alpha-1C chain-like [K07374]
125973667: tubulin alpha chain [K07374]
125973669: tubulin alpha chain-like [K07374]
125973670: tubulin alpha chain-like isoform X1 [K07374]
125973671: tubulin alpha chain-like [K07374]
125979494: tubulin alpha chain-like isoform X1 [K07374]
125987728: tubulin alpha chain-like [K07374]
125988281: tubulin alpha chain-like [K07374]
125988476: tubulin alpha-1A chain-like isoform X1 [K07374]
125988811: tubulin alpha-1B chain [K07374]
125988812: tubulin alpha-1A chain-like [K07374]
125991304: tubulin alpha chain-like [K07374]
125965711: tubulin beta-1 chain [K07375]
125965725: tubulin beta chain isoform X1 [K07375]
125968677: tubulin beta chain-like [K07375]
125968760: tubulin beta chain-like [K07375]
tubb5 (125975730): tubulin beta-5 chain [K07375]
tubb1 (125977499): tubulin beta chain-like isoform X1 [K07375]
125980930: tubulin beta-4B chain-like [K07375]
tubb4bl (125983866): tubulin beta-4B chain [K07375]
125984747: tubulin beta chain-like isoform X1 [K07375]
125973989: neuroligin [K07378]
nlgn2a (125976810): neuroligin [K07378]
nlgn2b (125982113): neuroligin [K07378]
125982227: neuroligin [K07378]
nlgn4xa (125988010): neuroligin [K07378]
125988492: neuroligin [K07378]
cntnap1 (125983799): contactin associated protein 1 [K07379]
cntnap2b (125985509): contactin associated protein-like 2 [K07380]
cntnap2a (125985674): contactin associated protein-like 2 [K07380]
unc5a (125976972): netrin receptor unc-5 [K07521]
unc5b (125978547): netrin receptor unc-5 [K07521]
unc5cb (125979633): netrin receptor unc-5 [K07521]
125980035: netrin receptor unc-5 [K07521]
125994407: netrin receptor unc-5 [K07521]
unc5db (125994739): netrin receptor unc-5 [K07521]
lrrc4cb (125967203): netrin-G1 ligand [K07523]
125970359: netrin-G1 ligand [K07523]
srgap2 (125977419): SLIT-ROBO Rho GTPase-activating protein 2 isoform X1 [K07526]
arhgap4b (125988158): SLIT-ROBO Rho GTPase-activating protein 3 isoform X1 [K07526]
125991999: ras-related protein Rap-1b [K07836]
arf6b (125980489): ADP-ribosylation factor 6b [K07941]
125989959: ADP-ribosylation factor 6-like [K07941]
125983545: SH2 domain-containing protein 1A [K07990]
ezra (125981000): ezrin a isoform X1 [K08007]
ezrb (125989939): ezrin b isoform X1 [K08007]
rapgef2b (125991261): Rap guanine nucleotide exchange factor 2 [K08018]
rapgef6 (125981879): Rap guanine nucleotide exchange factor 6 [K08020]
ptprz1b (125992550): receptor-type tyrosine-protein phosphatase zeta isoform X1 [K08114; EC 3.1.3.48]
triob (125975275): triple functional domain protein isoform X1 [K08810; EC 2.7.11.1]
125986717: triple functional domain protein-like isoform X1 [K08810; EC 2.7.11.1]
ank2a (125969497): uncharacterized protein LOC125969497 isoform X1 [K09255]
125982643: ankyrin-2-like isoform X1 [K09255]
125978903: ankyrin-3 isoform X1 [K09259]
125991743: ankyrin-3-like isoform X1 [K09259]
125968461: myosin-11-like isoform X1 [K10352]
125968465: myosin-9a [K10352]
125969270: myosin-10 isoform X1 [K10352]
125983580: myosin-11-like [K10352]
125984085: myosin-10-like isoform X1 [K10352]
125984086: myosin-9-like isoform X1 [K10352]
dynll2a (125971832): dynein, light chain, LC8-type 2a [K10418]
125982436: dynein light chain 2, cytoplasmic-like [K10418]
dynll1 (125994217): dynein light chain 1, cytoplasmic [K10418]
map2 (125973648): microtubule-associated protein 2 isoform X1 [K10430]
125987680: microtubule-associated protein 2-like isoform X1 [K10430]
zgc:153867 (125988123): myosin light polypeptide 6 isoform X1 [K12751]
myl9b (125976841): myosin regulatory light polypeptide 9b [K12755]
myl12.2 (125984421): myosin, light chain 12, genome duplicate 2 [K12757]
myl12.1 (125986144): myosin, light chain 12, genome duplicate 1 [K12757]
cd2ap (125989798): CD2-associated protein [K13738]
125969167: regulating synaptic membrane exocytosis protein 1 [K15291]
rims1a (125978457): regulating synaptic membrane exocytosis protein 1 [K15291]
125971013: ELKS/Rab6-interacting/CAST family member 1-like isoform X1 [K16072]
lrfn5a (125980492): leucine-rich repeat and fibronectin type-III domain-containing protein 5 [K16358]
lrrc4ba (125983779): netrin-G3 ligand [K16360]
lrrc4bb (125991798): netrin-G3 ligand [K16360]
gldn (125967126): gliomedin [K16364]
iqgap1 (125967067): ras GTPase-activating-like protein IQGAP1 [K16848]
125978916: actin-related protein 2 [K17260]
zgc:101810 (125990208): actin-related protein 2 [K17260]
125975040: myelin basic protein-like [K17269]
125975041: myelin basic protein-like isoform X1 [K17269]
mbpa (125987367): myelin basic protein isoform X1 [K17269]
prkcq (125991945): protein kinase C theta type isoform X1 [K18052; EC 2.7.11.13]
125973791: actin-related protein 3-like [K18584]
125989348: actin-related protein 3 [K18584]
125983659: peripheral myelin protein 22 [K19289]
pmp22b (125990858): peripheral myelin protein 22 [K19289]
125969131: protein kinase C beta type isoform X1 [K19662; EC 2.7.11.13]
125983525: protein kinase C beta type-like isoform X1 [K19662; EC 2.7.11.13]
prkcg (125975667): protein kinase C gamma type isoform X1 [K19663; EC 2.7.11.13]
mtss2b (125966962): metastasis suppressor protein 1 [K20128]
mtss1la (125971304): metastasis suppressor protein 1 [K20128]
125975105: metastasis suppressor protein 1 [K20128]
mtss1 (125976903): metastasis suppressor protein 1 [K20128]
125987418: metastasis suppressor protein 1 [K20128]
dok2 (125974164): docking protein 2 [K20234]
125969125: CASK-interacting protein [K21952]
caskin1 (125983026): CASK-interacting protein [K21952]
125983338: CASK-interacting protein [K21952]
wasla (125970286): WASP like actin nucleation promoting factor a [K23612]
waslb (125992333): WASP like actin nucleation promoting factor b isoform X1 [K23612]
sptbn2 (125981762): spectrin family protein isoform X1 [K23932]
125976829: band 4.1-like protein 1/2/3 [K23961]
epb41l3b (125984997): band 4.1-like protein 1/2/3 [K23961]
125985787: band 4.1-like protein 1/2/3 [K23961]
si:dkey-178k16.1 (125989261): band 4.1-like protein 1/2/3 [K23961]
125989827: band 4.1-like protein 1/2/3 [K23961]
mpp3a (125983131): MAGUK p55 subfamily member 3 [K24049]
125991722: MAGUK p55 subfamily member 3 [K24049]
125988647: SLIT and NTRK-like protein 1 [K25832]
slitrk2 (125979556): SLIT and NTRK-like protein 2 [K25833]
slitrk3a (125972092): SLIT and NTRK-like protein 3 [K25834]
125980971: SLIT and NTRK-like protein 3 [K25834]
slitrk5b (125973624): SLIT and NTRK-like protein 5 [K25836]
slitrk5 (125988631): SLIT and NTRK-like protein 5 [K25836]
slitrk6 (125988507): SLIT and NTRK-like protein 6 [K25837]
kirrel3b (125972673): kin of IRRE-like protein 3 isoform X1 [K25874]
kirrel2 (125975524): kirre like nephrin family adhesion molecule 3, like isoform X1 [K25874]
kirrel1b (125985142): kin of IRRE-like protein 1b isoform X1 [K25874]
ppfia1 (125967786): liprin-alpha [K26226]
ppfia4 (125977417): liprin-alpha [K26226]
ppfia3 (125983097): liprin-alpha [K26226]
125991794: liprin-alpha [K26226]
ppfia2 (125992484): liprin-alpha [K26226]
pals2a (125975084): MAGUK p55 subfamily member 6 [K28619]
pals2b (125986998): MAGUK p55 subfamily member 6 [K28619]
